# Protein modification > phosphorylation (part 1 of 2)

Organism: Durio zibethinus
Source: MapMan bin assignment (PLAZA 5.0)

Protein modification > phosphorylation > TKL protein kinase superfamily (980):
Duzib023G0003, Duzib033G0001, Duzib041G0017, Duzib041G0182, Duzib041G0258, Duzib041G0273, Duzib041G0300, Duzib041G0325, Duzib041G0332, Duzib041G0350, Duzib041G0361, Duzib041G0507, Duzib041G0509, Duzib041G0549, Duzib041G0656, Duzib041G0705, Duzib041G0723, Duzib041G0728, Duzib041G0749, Duzib041G0787, Duzib052G0031, Duzib052G0109, Duzib052G0154, Duzib052G0189, Duzib052G0553,
Duzib052G0588, Duzib052G0590, Duzib052G0612, Duzib052G0626, Duzib052G0818, Duzib052G0867, Duzib052G1026, Duzib052G1083, Duzib052G1090, Duzib052G1187, Duzib052G1210, Duzib057G0003, Duzib068G0129, Duzib068G0154, Duzib068G0211, Duzib068G0236, Duzib068G0258, Duzib068G0267, Duzib068G0294, Duzib068G0445, Duzib068G0466, Duzib068G0592, Duzib068G0598, Duzib068G0670, Duzib068G0901,
Duzib068G0942, Duzib068G0966, Duzib068G0968, Duzib068G0974, Duzib068G1061, Duzib068G1122, Duzib068G1153, Duzib068G1169, Duzib068G1348, Duzib068G1353, Duzib083G0002, Duzib084G0034, Duzib084G0064, Duzib084G0082, Duzib084G0117, Duzib084G0230, Duzib084G0401, Duzib084G0451, Duzib084G0520, Duzib084G0524, Duzib084G0549, Duzib084G0559, Duzib084G0603, Duzib084G0626, Duzib084G0861,
Duzib084G0873, Duzib084G0899, Duzib084G0920, Duzib084G0942, Duzib084G0995, Duzib084G1009, Duzib084G1088, Duzib084G1175, Duzib084G1231, Duzib084G1423, Duzib093G0011, Duzib093G0025, Duzib093G0026, Duzib093G0102, Duzib093G0104, Duzib093G0114, Duzib093G0194, Duzib093G0252, Duzib093G0296, Duzib093G0312, Duzib093G0404, Duzib093G0487, Duzib093G0507, Duzib093G0562, Duzib093G0579,
Duzib093G0598, Duzib093G0657, Duzib093G0670, Duzib093G0701, Duzib093G0716, Duzib093G0728, Duzib093G0759, Duzib093G0782, Duzib093G0825, Duzib093G0896, Duzib093G0912, Duzib093G0921, Duzib093G0949, Duzib093G0962, Duzib093G1126, Duzib093G1155, Duzib093G1175, Duzib093G1179, Duzib093G1203, Duzib093G1230, Duzib093G1350, Duzib093G1374, Duzib093G1380, Duzib093G1395, Duzib093G1433,
Duzib093G1493, Duzib093G1551, Duzib093G1571, Duzib093G1787, Duzib093G1807, Duzib093G1876, Duzib093G1932, Duzib093G1936, Duzib093G2035, Duzib093G2073, Duzib093G2081, Duzib093G2090, Duzib093G2103, Duzib093G2132, Duzib093G2155, Duzib093G2221, Duzib093G2235, Duzib105G0001, Duzib106G0037, Duzib106G0055, Duzib106G0071, Duzib106G0112, Duzib106G0150, Duzib106G0176, Duzib106G0226,
Duzib106G0336, Duzib106G0421, Duzib106G0488, Duzib106G0496, Duzib106G0518, Duzib106G0619, Duzib106G0705, Duzib106G0718, Duzib106G0739, Duzib106G0898, Duzib106G0978, Duzib106G1067, Duzib106G1180, Duzib106G1202, Duzib106G1213, Duzib106G1238, Duzib106G1324, Duzib106G1339, Duzib106G1346, Duzib106G1382, Duzib106G1394, Duzib106G1421, Duzib106G1448, Duzib106G1459, Duzib106G1528,
Duzib106G1536, Duzib106G1546, Duzib106G1586, Duzib106G1635, Duzib106G1779, Duzib106G1955, Duzib106G2045, Duzib107G0002, Duzib110G0001, Duzib114G0022, Duzib114G0025, Duzib114G0028, Duzib114G0080, Duzib114G0200, Duzib114G0245, Duzib114G0258, Duzib114G0272, Duzib114G0278, Duzib114G0279, Duzib114G0284, Duzib114G0285, Duzib114G0295, Duzib114G0315, Duzib114G0322, Duzib114G0330,
Duzib114G0346, Duzib114G0376, Duzib114G0384, Duzib114G0417, Duzib114G0489, Duzib114G0497, Duzib114G0536, Duzib114G0576, Duzib114G0577, Duzib114G0587, Duzib114G0627, Duzib114G0633, Duzib114G0650, Duzib114G0651, Duzib114G0660, Duzib114G0687, Duzib114G0692, Duzib114G0736, Duzib114G0740, Duzib114G0760, Duzib114G0771, Duzib114G0780, Duzib114G0881, Duzib114G0888, Duzib114G0939,
Duzib114G0952, Duzib114G1028, Duzib115G0004, Duzib115G0006, Duzib116G0021, Duzib116G0044, Duzib116G0106, Duzib116G0117, Duzib116G0141, Duzib116G0148, Duzib116G0174, Duzib116G0182, Duzib116G0200, Duzib116G0209, Duzib116G0258, Duzib116G0296, Duzib116G0333, Duzib116G0346, Duzib116G0383, Duzib116G0435, Duzib116G0477, Duzib116G0483, Duzib116G0493, Duzib116G0534, Duzib116G0549,
Duzib116G0572, Duzib116G0598, Duzib116G0607, Duzib116G0620, Duzib116G0647, Duzib116G0704, Duzib116G0716, Duzib116G0722, Duzib116G0734, Duzib116G0765, Duzib116G0793, Duzib116G0902, Duzib116G0920, Duzib116G0921, Duzib116G0961, Duzib128G0268, Duzib128G0293, Duzib128G0353, Duzib128G0370, Duzib128G0408, Duzib128G0440, Duzib128G0447, Duzib128G0476, Duzib128G0482, Duzib128G0585,
Duzib128G0624, Duzib128G0627, Duzib128G0662, Duzib128G0695, Duzib128G0722, Duzib128G0813, Duzib128G0842, Duzib128G0860, Duzib128G0869, Duzib128G0991, Duzib128G1033, Duzib128G1066, Duzib128G1332, Duzib128G1383, Duzib128G1384, Duzib128G1445, Duzib128G1646, Duzib128G1672, Duzib128G1680, Duzib128G1736, Duzib128G1945, Duzib132G0020, Duzib132G0151, Duzib132G0155, Duzib132G0309,
Duzib132G0313, Duzib132G0337, Duzib132G0397, Duzib132G0471, Duzib132G0479, Duzib132G0516, Duzib132G0540, Duzib132G0568, Duzib132G0663, Duzib132G0711, Duzib132G0772, Duzib132G0900, Duzib132G0955, Duzib132G1007, Duzib132G1037, Duzib132G1069, Duzib132G1157, Duzib132G1172, Duzib132G1213, Duzib133G0014, Duzib133G0045, Duzib133G0068, Duzib133G0228, Duzib133G0296, Duzib133G0320,
Duzib133G0398, Duzib133G0426, Duzib133G0484, Duzib133G0647, Duzib133G0690, Duzib133G0714, Duzib133G0732, Duzib133G0765, Duzib133G0780, Duzib133G0815, Duzib133G0941, Duzib133G1005, Duzib133G1036, Duzib133G1149, Duzib133G1156, Duzib133G1269, Duzib133G1283, Duzib133G1315, Duzib133G1398, Duzib133G1422, Duzib133G1434, Duzib133G1450, Duzib133G1561, Duzib138G0059, Duzib138G0136,
Duzib138G0138, Duzib138G0141, Duzib138G0264, Duzib138G0276, Duzib138G0320, Duzib138G0381, Duzib138G0441, Duzib138G0511, Duzib138G0547, Duzib138G0590, Duzib138G0597, Duzib138G0607, Duzib138G0670, Duzib138G0778, Duzib138G0820, Duzib138G0873, Duzib138G0887, Duzib138G0895, Duzib138G0921, Duzib138G0948, Duzib138G0952, Duzib138G1026, Duzib138G1155, Duzib138G1199, Duzib138G1228,
Duzib138G1347, Duzib138G1401, Duzib138G1406, Duzib138G1416, Duzib138G1434, Duzib138G1447, Duzib138G1505, Duzib138G1517, Duzib138G1523, Duzib138G1533, Duzib138G1615, Duzib138G1668, Duzib138G1768, Duzib138G1794, Duzib138G1826, Duzib138G1834, Duzib138G1848, Duzib138G1859, Duzib138G1951, Duzib147G0045, Duzib147G0046, Duzib147G0096, Duzib147G0105, Duzib147G0253, Duzib147G0346,
Duzib147G0370, Duzib147G0475, Duzib147G0517, Duzib147G0554, Duzib147G0605, Duzib147G0665, Duzib147G0716, Duzib147G0751, Duzib147G0789, Duzib147G0864, Duzib147G0869, Duzib147G1017, Duzib147G1026, Duzib147G1051, Duzib147G1056, Duzib147G1058, Duzib147G1075, Duzib147G1210, Duzib147G1260, Duzib147G1339, Duzib147G1345, Duzib147G1415, Duzib147G1429, Duzib147G1578, Duzib150G0097,
Duzib150G0163, Duzib150G0308, Duzib150G0312, Duzib150G0330, Duzib150G0361, Duzib150G0379, Duzib150G0533, Duzib150G0633, Duzib150G0716, Duzib150G0828, Duzib150G0857, Duzib150G0918, Duzib150G0983, Duzib150G1047, Duzib150G1050, Duzib150G1053, Duzib150G1056, Duzib150G1059, Duzib150G1111, Duzib150G1117, Duzib150G1131, Duzib150G1140, Duzib150G1208, Duzib150G1223, Duzib150G1259,
Duzib150G1260, Duzib150G1437, Duzib150G1452, Duzib150G1455, Duzib150G1473, Duzib150G1499, Duzib150G1602, Duzib150G1628, Duzib150G1643, Duzib150G1671, Duzib151G0011, Duzib151G0025, Duzib151G0307, Duzib151G0329, Duzib151G0354, Duzib151G0414, Duzib151G0435, Duzib151G0440, Duzib151G0486, Duzib151G0546, Duzib151G0638, Duzib151G0694, Duzib151G0802, Duzib151G0818, Duzib151G0858,
Duzib151G0935, Duzib151G0958, Duzib151G1006, Duzib151G1078, Duzib151G1081, Duzib151G1093, Duzib151G1094, Duzib151G1108, Duzib151G1111, Duzib151G1135, Duzib151G1156, Duzib151G1163, Duzib151G1173, Duzib156G0003, Duzib160G0017, Duzib160G0050, Duzib160G0062, Duzib160G0070, Duzib160G0126, Duzib160G0231, Duzib160G0272, Duzib160G0280, Duzib160G0331, Duzib160G0341, Duzib160G0352,
Duzib160G0362, Duzib160G0373, Duzib160G0402, Duzib160G0436, Duzib160G0462, Duzib160G0554, Duzib160G0570, Duzib160G0585, Duzib160G0634, Duzib160G0729, Duzib160G0762, Duzib160G0792, Duzib160G0795, Duzib160G0797, Duzib160G0803, Duzib160G0830, Duzib160G0903, Duzib160G0922, Duzib168G0043, Duzib168G0046, Duzib168G0068, Duzib168G0103, Duzib168G0141, Duzib168G0325, Duzib168G0384,
Duzib168G0473, Duzib168G0504, Duzib168G0525, Duzib168G0526, Duzib168G0659, Duzib168G0773, Duzib168G0777, Duzib168G0855, Duzib168G0858, Duzib168G0903, Duzib168G0904, Duzib168G0957, Duzib168G1005, Duzib168G1012, Duzib168G1089, Duzib168G1096, Duzib168G1101, Duzib168G1136, Duzib168G1162, Duzib168G1185, Duzib168G1210, Duzib168G1219, Duzib168G1234, Duzib168G1261, Duzib168G1273,
Duzib168G1299, Duzib168G1310, Duzib168G1516, Duzib168G1541, Duzib168G1584, Duzib168G1683, Duzib168G1793, Duzib168G1870, Duzib168G1923, Duzib168G1931, Duzib168G1952, Duzib168G1958, Duzib168G1995, Duzib168G2044, Duzib168G2132, Duzib168G2135, Duzib168G2162, Duzib168G2235, Duzib168G2292, Duzib168G2297, Duzib168G2301, Duzib168G2308, Duzib168G2321, Duzib168G2391, Duzib170G0054,
Duzib170G0067, Duzib170G0127, Duzib170G0192, Duzib170G0240, Duzib170G0244, Duzib170G0259, Duzib170G0278, Duzib170G0290, Duzib170G0334, Duzib170G0371, Duzib170G0385, Duzib170G0470, Duzib170G0616, Duzib170G0685, Duzib170G0720, Duzib170G0753, Duzib170G0817, Duzib170G0841, Duzib170G0859, Duzib170G0880, Duzib170G0883, Duzib170G0899, Duzib170G0950, Duzib170G0959, Duzib170G1112,
Duzib170G1138, Duzib170G1148, Duzib177G0127, Duzib177G0260, Duzib177G0302, Duzib177G0358, Duzib177G0435, Duzib177G0475, Duzib177G0572, Duzib177G0579, Duzib177G0809, Duzib177G0849, Duzib177G0950, Duzib177G1029, Duzib177G1163, Duzib177G1182, Duzib177G1187, Duzib177G1196, Duzib179G0002, Duzib187G0141, Duzib187G0221, Duzib187G0399, Duzib187G0403, Duzib187G0429, Duzib187G0545,
Duzib187G0548, Duzib187G0596, Duzib187G0637, Duzib187G0699, Duzib187G0762, Duzib187G0801, Duzib187G0803, Duzib187G0812, Duzib187G0824, Duzib187G0866, Duzib187G0922, Duzib187G0952, Duzib187G1013, Duzib187G1059, Duzib187G1091, Duzib187G1094, Duzib187G1096, Duzib187G1116, Duzib187G1120, Duzib187G1170, Duzib187G1308, Duzib187G1311, Duzib187G1354, Duzib187G1397, Duzib187G1426,
Duzib187G1444, Duzib187G1474, Duzib187G1534, Duzib187G1553, Duzib187G1683, Duzib187G1694, Duzib187G1722, Duzib187G1814, Duzib187G1834, Duzib187G1965, Duzib192G0012, Duzib192G0017, Duzib192G0080, Duzib192G0110, Duzib192G0148, Duzib192G0165, Duzib192G0192, Duzib192G0311, Duzib192G0331, Duzib192G0383, Duzib192G0428, Duzib192G0482, Duzib192G0546, Duzib192G0581, Duzib192G0587,
Duzib192G0609, Duzib192G0718, Duzib192G0745, Duzib192G0746, Duzib192G0756, Duzib192G0815, Duzib192G0905, Duzib192G0937, Duzib192G0992, Duzib192G1011, Duzib192G1025, Duzib197G0001, Duzib205G0022, Duzib205G0034, Duzib205G0040, Duzib205G0042, Duzib205G0075, Duzib205G0156, Duzib205G0204, Duzib205G0239, Duzib205G0245, Duzib205G0252, Duzib205G0333, Duzib205G0530, Duzib205G0612,
Duzib205G0613, Duzib205G0650, Duzib205G0729, Duzib205G0819, Duzib205G0877, Duzib205G0985, Duzib205G1047, Duzib205G1064, Duzib205G1105, Duzib205G1149, Duzib205G1327, Duzib205G1345, Duzib205G1385, Duzib205G1389, Duzib205G1451, Duzib205G1478, Duzib205G1515, Duzib205G1570, Duzib205G1748, Duzib205G1822, Duzib205G2075, Duzib211G0036, Duzib211G0095, Duzib211G0147, Duzib211G0176,
Duzib211G0182, Duzib211G0213, Duzib211G0226, Duzib211G0329, Duzib211G0363, Duzib211G0445, Duzib211G0498, Duzib211G0609, Duzib211G0636, Duzib212G0004, Duzib212G0054, Duzib212G0090, Duzib212G0126, Duzib212G0150, Duzib212G0242, Duzib212G0397, Duzib212G0430, Duzib212G0535, Duzib212G0600, Duzib212G0646, Duzib212G0667, Duzib212G0679, Duzib212G0710, Duzib212G0713, Duzib212G0725,
Duzib212G0757, Duzib212G0794, Duzib212G0815, Duzib212G0825, Duzib213G0062, Duzib213G0136, Duzib213G0153, Duzib213G0188, Duzib213G0237, Duzib213G0293, Duzib213G0346, Duzib213G0426, Duzib213G0432, Duzib213G0454, Duzib213G0482, Duzib213G0491, Duzib213G0507, Duzib213G0562, Duzib213G0566, Duzib213G0568, Duzib213G0607, Duzib213G0677, Duzib213G0697, Duzib213G0724, Duzib213G0731,
Duzib213G0795, Duzib213G0822, Duzib213G0860, Duzib213G1008, Duzib213G1015, Duzib213G1027, Duzib213G1062, Duzib218G0001, Duzib219G0004, Duzib235G0078, Duzib235G0118, Duzib235G0169, Duzib235G0178, Duzib235G0242, Duzib235G0246, Duzib235G0247, Duzib235G0311, Duzib235G0407, Duzib235G0460, Duzib235G0474, Duzib235G0508, Duzib235G0549, Duzib235G0553, Duzib235G0559, Duzib235G0560,
Duzib235G0672, Duzib235G0674, Duzib235G0711, Duzib235G0730, Duzib235G0732, Duzib235G0784, Duzib235G0795, Duzib235G0818, Duzib235G0819, Duzib235G0869, Duzib235G0871, Duzib235G0901, Duzib235G0916, Duzib235G0923, Duzib235G0965, Duzib235G1010, Duzib235G1013, Duzib235G1034, Duzib235G1038, Duzib235G1050, Duzib235G1075, Duzib235G1157, Duzib235G1179, Duzib235G1180, Duzib235G1227,
Duzib235G1229, Duzib235G1298, Duzib235G1321, Duzib235G1388, Duzib235G1394, Duzib235G1398, Duzib235G1437, Duzib235G1458, Duzib235G1472, Duzib235G1488, Duzib235G1499, Duzib235G1527, Duzib235G1532, Duzib235G1536, Duzib239G0003, Duzib248G0004, Duzib248G0089, Duzib248G0124, Duzib248G0182, Duzib248G0200, Duzib248G0266, Duzib248G0329, Duzib248G0402, Duzib248G0475, Duzib248G0533,
Duzib248G0644, Duzib248G0684, Duzib248G0696, Duzib248G0714, Duzib248G0773, Duzib248G0776, Duzib248G0780, Duzib248G0812, Duzib248G0858, Duzib248G0881, Duzib248G0968, Duzib248G0978, Duzib248G1091, Duzib248G1143, Duzib248G1157, Duzib248G1305, Duzib248G1375, Duzib248G1399, Duzib248G1502, Duzib248G1629, Duzib248G1647, Duzib248G1668, Duzib248G1678, Duzib251G0015, Duzib251G0075,
Duzib251G0239, Duzib251G0267, Duzib251G0301, Duzib251G0332, Duzib251G0353, Duzib251G0373, Duzib251G0401, Duzib251G0429, Duzib251G0440, Duzib251G0448, Duzib251G0469, Duzib251G0482, Duzib251G0491, Duzib251G0633, Duzib251G0649, Duzib251G0657, Duzib251G0667, Duzib251G0709, Duzib251G0733, Duzib251G0771, Duzib251G0792, Duzib251G0821, Duzib251G0868, Duzib263G0001, Duzib263G0002,
Duzib264G0028, Duzib264G0049, Duzib264G0074, Duzib264G0105, Duzib264G0147, Duzib264G0168, Duzib264G0199, Duzib264G0223, Duzib264G0304, Duzib264G0387, Duzib264G0414, Duzib264G0416, Duzib264G0468, Duzib264G0470, Duzib264G0801, Duzib264G0814, Duzib264G0822, Duzib264G0831, Duzib264G0832, Duzib264G0839, Duzib264G0845, Duzib264G0850, Duzib264G0913, Duzib264G1007, Duzib264G1034

Identifier: 18.4
Parent bin: Protein modification
Child terms with annotated genes: Protein modification > phosphorylation > TKL protein kinase superfamily (980); Protein modification > phosphorylation > protein kinase (CDC7) (2); Protein modification > phosphorylation > protein kinase (Haspin) (1); Protein modification > phosphorylation > bifunctional protein kinase and mRNA endoribonuclease (IRE) (3); Protein modification > phosphorylation > protein kinase (NAK) (4); Protein modification > phosphorylation > protein kinase (NEK) (10); Protein modification > phosphorylation > protein kinase (SCY1) (3); Protein modification > phosphorylation > protein kinase (TTK) (2); Protein modification > phosphorylation > protein kinase (ULK) (7); Protein modification > phosphorylation > protein kinase (VPS15) (1); Protein modification > phosphorylation > protein kinase (WEE) (2); Protein modification > phosphorylation > STE protein kinase superfamily (76); Protein modification > phosphorylation > protein kinase (TLK) (2); Protein modification > phosphorylation > atypical protein kinase (RIO) (3); Protein modification > phosphorylation > atypical protein kinase (ABC1) (21); Protein modification > phosphorylation > bifunctional cGMP-dependent protein kinase and phosphatase (PKG) (1); Protein modification > phosphorylation > protein tyrosine phosphatase (PTP) superfamily (11); Protein modification > phosphorylation > protein serine/threonine phosphatase superfamily (183); Protein modification > phosphorylation > protein aspartate phosphatase superfamily (28); Protein modification > phosphorylation > protein dual-specifity phosphatase families (9); Protein modification > phosphorylation > CMGC protein kinase superfamily (115); Protein modification > phosphorylation > CK protein kinase superfamily (28); Protein modification > phosphorylation > CAMK protein kinase superfamily (128); Protein modification > phosphorylation > AGC protein kinase superfamily (51); Protein modification > phosphorylation > protein kinase (Aurora) (3); Protein modification > phosphorylation > protein kinase (BUB) (1); Protein modification > phosphorylation > protein kinase (BUD32) (1)
